MapMan bin: Solute transport > carrier-mediated transport > IT superfamily > proton:sodium cation antiporter (NHD)
Species: Digitaria exilis
Database: MapMan bin assignment (PLAZA 5.0)
Identifier: 24.2.7.3
Parent bin: Solute transport > carrier-mediated transport > IT superfamily

Genes assigned to this bin (2):
- Dexi2A01G0012910
- Dexi2B01G0012090
